Inositol phosphate metabolism in Glutamicibacter sp.
Subsystem of Glutamicibacter_sp__S1_bc1__testmultiplegenomes_RAST_fbamodel_SEED_model (TheMEMOLab/SalmonMicrobialGenomeAtlas_SMGA), a genome-scale metabolic model of Glutamicibacter sp.. It holds 6 reactions and 6 genes.
The model file names no subsystems; reactions are grouped by the subsystem or pathway that their identifiers have in BiGG, VMH, KEGG or MetaCyc, so a group may be only a fragment of its pathway.

1. 1D myo Inositol 1 phosphate phosphohydrolase (rxn00881_c0), EC 3.1.3.25
   H2O + Inositol 1-phosphate → Phosphate + L-Inositol  (cytosol_0)
   Genes: Glutamicibacter_sp._S1_bc1__testmultiplegenomes.RAST.CDS.2832 or Glutamicibacter_sp._S1_bc1__testmultiplegenomes.RAST.CDS.2578

2. ATP:5-dehydro-2-deoxy-D-gluconate 6-phosphotransferase (rxn03023_c0), EC 2.7.1.92
   ATP + 5-Dehydro-2-deoxy-D-gluconate → ADP + H+ + DKHP  (cytosol_0)
   Genes: Glutamicibacter_sp._S1_bc1__testmultiplegenomes.RAST.CDS.1906

3. 2 Deoxy 5 keto D gluconic acid 6 phosphate Dihydroxyacetone phosphate lyase (rxn01176_c0), EC 4.1.2.29
   DKHP ⇌ Glycerone-phosphate + 3-Oxopropanoate  (cytosol_0)
   Genes: Glutamicibacter_sp._S1_bc1__testmultiplegenomes.RAST.CDS.1905

4. 5 Deoxy glucuranate isomerase (rxn12146_c0), EC 5.3.1.-
   5-Deoxy glucuronic acid ⇌ DKH  (cytosol_0)
   Genes: Glutamicibacter_sp._S1_bc1__testmultiplegenomes.RAST.CDS.1895

5. 1D myo Inositol 4 phosphate phosphohydrolase (rxn00882_c0), EC 3.1.3.25
   H2O + Inositol 4-phosphate → Phosphate + L-Inositol  (cytosol_0)
   Genes: Glutamicibacter_sp._S1_bc1__testmultiplegenomes.RAST.CDS.2578 or Glutamicibacter_sp._S1_bc1__testmultiplegenomes.RAST.CDS.2832

6. 2,4,6/3,5-Pentahydroxycyclohexanone hydro-lyase (rxn02007_c0), EC 4.2.1.44
   2-Inosose → H2O + DKDI  (cytosol_0)
   Genes: Glutamicibacter_sp._S1_bc1__testmultiplegenomes.RAST.CDS.1902

Genes: Glutamicibacter_sp._S1_bc1__testmultiplegenomes.RAST.CDS.2832, Glutamicibacter_sp._S1_bc1__testmultiplegenomes.RAST.CDS.2578, Glutamicibacter_sp._S1_bc1__testmultiplegenomes.RAST.CDS.1906, Glutamicibacter_sp._S1_bc1__testmultiplegenomes.RAST.CDS.1905, Glutamicibacter_sp._S1_bc1__testmultiplegenomes.RAST.CDS.1895, Glutamicibacter_sp._S1_bc1__testmultiplegenomes.RAST.CDS.1902